Organism: Setaria viridis
Source: MapMan bin assignment (PLAZA 5.0)

Catalytic component (1):
LOC117854932

Regulatory component (2):
LOC117864388, LOC117860071

MapMan bin: Cellular respiration > tricarboxylic acid cycle > isocitrate dehydrogenase heterodimer
Identifier: 2.3.3
Parent bin: Cellular respiration > tricarboxylic acid cycle
Child terms with annotated genes: Cellular respiration > tricarboxylic acid cycle > isocitrate dehydrogenase heterodimer > catalytic component (1); Cellular respiration > tricarboxylic acid cycle > isocitrate dehydrogenase heterodimer > regulatory component (2)
